NAD Metabolism in Brochothrix campestris FSL F6 1037
Subsystem of EMBL GEMs Brochothrix campestris FSL F6 1037, a genome-scale metabolic model of Brochothrix campestris FSL F6 1037. It holds 4 reactions and 3 genes.
The model file names no subsystems; reactions are grouped by the subsystem or pathway that their identifiers have in BiGG, VMH, KEGG or MetaCyc, so a group may be only a fragment of its pathway.

1. Nicotinamide ribonucleotide phosphohydrolase (NMNHYD), EC 3.1.3.5
   H2O + NMN => Phosphate + N Ribosylnicotinamide C11H15N2O5  (cytosol)
   Genes: WP_051457063.1

2. Purine nucleoside phosphorylase (PNP), EC 2.4.2.1
   Phosphate + N Ribosylnicotinamide C11H15N2O5 <=> H+ + Nicotinamide + Alpha-D-Ribose 1-phosphate  (cytosol)
   Genes: WP_035313492.1 or WP_035315354.1

3. Nucleotide phosphatase (NP1), EC 2.4.2.1
   H+ + Nicotinate + Alpha-D-Ribose 1-phosphate => Phosphate + Nicotinate D-ribonucleoside  (cytosol)

4. Nicotinate D-ribonucleotide synthase (ATP) (NICRNS), EC 2.7.1.173
   ATP + Nicotinate D-ribonucleoside => ADP + H+ + Nicotinate D-ribonucleotide  (cytosol)
   Genes: WP_051457063.1